Organism: Galbibacter orientalis DSM 19592. Proteins placed by automatic annotation (unreviewed entries).

Sub-pathway: glutaryl-CoA from L-lysine
Step 6 of 6: dihydrolipoyllysine-residue succinyltransferase (EC 2.3.1.61). Genes: JoomaDRAFT_1533 (I3C4K5)
  N(6)-[(R)-dihydrolipoyl]-L-lysyl-[protein] + succinyl-CoA = N(6)-[(R)-S(8)-succinyldihydrolipoyl]-L-lysyl-[protein] + CoA [RHEA:15213]

Pathway: L-lysine degradation via saccharopine pathway (amino-acid degradation) in Galbibacter orientalis DSM 19592.
